L-tryptophan biosynthesis in Cellulomonas soli

Class: Amino-acid biosynthesis. Proteins placed by automatic annotation (unreviewed entries).

Sub-pathway: L-tryptophan from chorismate
Step 1 of 5: anthranilate synthase (EC 4.1.3.27). Genes: trpE (CSO01_33200, A0A512PHC8)
  chorismate + L-glutamine = anthranilate + pyruvate + L-glutamate + H(+) [RHEA:21732]
Step 2 of 5: anthranilate phosphoribosyltransferase (EC 2.4.2.18). Genes: trpD1 (CSO01_06570, A0A512P9X5)
  N-(5-phospho-beta-D-ribosyl)anthranilate + diphosphate = 5-phospho-alpha-D-ribose 1-diphosphate + anthranilate [RHEA:11768]
Step 4 of 5: indole-3-glycerol-phosphate synthase (EC 4.1.1.48). Genes: trpC1 (CSO01_33260, A0A512PHC7)
  1-(2-carboxyphenylamino)-1-deoxy-D-ribulose 5-phosphate + H(+) = (1S,2R)-1-C-(indol-3-yl)glycerol 3-phosphate + CO2 + H2O [RHEA:23476]
Step 5 of 5: tryptophan synthase (EC 4.2.1.20). Genes: trpA (CSO01_33280, A0A512PHF3), trpB (CSO01_33270, A0A512PHK7)
  (1S,2R)-1-C-(indol-3-yl)glycerol 3-phosphate + L-serine = D-glyceraldehyde 3-phosphate + L-tryptophan + H2O [RHEA:10532]
